A KEGG organism pathway
Organism: Nocardia sp. CS682 (Prokaryotes > Bacteria > Actinomycetota > Nocardia)
Derived from the reference map by orthology, which does not show that the pathway is active here.

[Reaction sequence 1]
1. Propanoyl-CoA => (S)-Methylmalonyl-CoA. ATP + Propanoyl-CoA + HCO3- <=> ADP + Orthophosphate + (S)-Methylmalonyl-CoA (R01859, EC 6.4.1.3). Catalysed by acetyl-CoA/propionyl-CoA/long-chain acyl-CoA carboxylase, biotin carboxylase, biotin carboxyl carrier protein: DMB37_26695; acetyl-CoA/propionyl-CoA carboxylase carboxyl transferase subunit: DMB37_31470; propionyl-CoA/long-chain acyl-CoA carboxylase carboxyl transferase subunit: DMB37_26720.
2. (S)-Methylmalonyl-CoA <=> (R)-Methylmalonyl-CoA. (R)-Methylmalonyl-CoA <=> (S)-Methylmalonyl-CoA (R02765, EC 5.1.99.1). Catalysed by methylmalonyl-CoA/ethylmalonyl-CoA epimerase: mce (DMB37_27270).
3. (R)-Methylmalonyl-CoA <=> Succinyl-CoA (R00833, EC 5.4.99.2). Catalysed by methylmalonyl-CoA mutase: DMB37_40375, DMB37_40380.

[Reaction sequence 2 (genes listed for only part of it)]
1. L-Leucine <=> 4-Methyl-2-oxopentanoate. L-Leucine + 2-Oxoglutarate <=> 4-Methyl-2-oxopentanoate + L-Glutamate (R01090, EC 2.6.1.42). Catalysed by branched-chain amino acid aminotransferase: DMB37_31910.
2. 4-Methyl-2-oxopentanoate + Enzyme N6-(lipoyl)lysine => [Dihydrolipoyllysine-residue (2-methylpropanoyl)transferase] S-(3-methylbutanoyl)dihydrolipoyllysine. 4-Methyl-2-oxopentanoate + Thiamin diphosphate <=> 3-Methyl-1-hydroxybutyl-ThPP + CO2 (R07601, EC 1.2.4.4). Catalysed by 2-oxoisovalerate dehydrogenase E1 component subunit alpha: pdhA (DMB37_26875); 2-oxoisovalerate dehydrogenase E1 component subunit beta: DMB37_26880; 2-oxoisovalerate dehydrogenase E1 component: DMB37_06945. Then: 3-Methyl-1-hydroxybutyl-ThPP + Enzyme N6-(lipoyl)lysine <=> [Dihydrolipoyllysine-residue (2-methylpropanoyl)transferase] S-(3-methylbutanoyl)dihydrolipoyllysine + Thiamin diphosphate (R07602, EC 1.2.4.4). Catalysed by 2-oxoisovalerate dehydrogenase E1 component subunit alpha: pdhA; 2-oxoisovalerate dehydrogenase E1 component subunit beta: DMB37_26880; 2-oxoisovalerate dehydrogenase E1 component: DMB37_06945.
3. [Dihydrolipoyllysine-residue (2-methylpropanoyl)transferase] S-(3-methylbutanoyl)dihydrolipoyllysine => 3-Methylbutanoyl-CoA + Enzyme N6-(dihydrolipoyl)lysine. 3-Methylbutanoyl-CoA + Enzyme N6-(dihydrolipoyl)lysine <=> CoA + [Dihydrolipoyllysine-residue (2-methylpropanoyl)transferase] S-(3-methylbutanoyl)dihydrolipoyllysine (R04097, EC 2.3.1.168). Catalysed by 2-oxoisovalerate dehydrogenase E2 component (dihydrolipoyl transacylase): DMB37_26885.
4. Enzyme N6-(dihydrolipoyl)lysine => Enzyme N6-(lipoyl)lysine. Enzyme N6-(dihydrolipoyl)lysine + NAD+ <=> Enzyme N6-(lipoyl)lysine + NADH + H+ (R07618, EC 1.8.1.4). Catalysed by dihydrolipoyl dehydrogenase: lpdA (DMB37_18295).
5. From the product of step 3: 3-Methylbutanoyl-CoA => 3-Methylcrotonyl-CoA. 3-Methylbutanoyl-CoA + FAD <=> 3-Methylcrotonyl-CoA + FADH2 (R04095, EC 1.3.8.7). Catalysed by acyl-CoA dehydrogenase: DMB37_02900, DMB37_09015, DMB37_09300, DMB37_12260, DMB37_12960, DMB37_18530, DMB37_18715, DMB37_21115, DMB37_23435, DMB37_38085, DMB37_39575, DMB37_40480.
6. 3-Methylcrotonyl-CoA => 3-Methylglutaconyl-CoA. ATP + 3-Methylcrotonyl-CoA + HCO3- <=> ADP + Orthophosphate + 3-Methylglutaconyl-CoA (R04138, EC 6.4.1.4). Catalysed by 3-methylcrotonyl-CoA carboxylase alpha subunit: DMB37_16775; 3-methylcrotonyl-CoA carboxylase beta subunit: DMB37_16770.
7. 3-Methylglutaconyl-CoA <=> (S)-3-Hydroxy-3-methylglutaryl-CoA. Reaction R02085. No gene is listed for this step.
8. (S)-3-Hydroxy-3-methylglutaryl-CoA => Acetoacetate. (S)-3-Hydroxy-3-methylglutaryl-CoA <=> Acetyl-CoA + Acetoacetate (R01360, EC 4.1.3.4). Catalysed by hydroxymethylglutaryl-CoA lyase: DMB37_02990, DMB37_14040.

[Further reactions]
3-Methyl-2-oxobutanoic acid + Thiamin diphosphate => 2-Methyl-1-hydroxypropyl-ThPP. 3-Methyl-2-oxobutanoic acid + Thiamin diphosphate <=> 2-Methyl-1-hydroxypropyl-ThPP + CO2 (R07599, EC 1.2.4.4). Catalysed by 2-oxoisovalerate dehydrogenase E1 component subunit alpha: pdhA; 2-oxoisovalerate dehydrogenase E1 component subunit beta: DMB37_26880; 2-oxoisovalerate dehydrogenase E1 component: DMB37_06945.
2-Methyl-1-hydroxypropyl-ThPP + Enzyme N6-(lipoyl)lysine <=> [Dihydrolipoyllysine-residue (2-methylpropanoyl)transferase] S-(2-methylpropanoyl)dihydrolipoyllysine + Thiamin diphosphate (R07600, EC 1.2.4.4). Catalysed by 2-oxoisovalerate dehydrogenase E1 component subunit alpha: pdhA; 2-oxoisovalerate dehydrogenase E1 component subunit beta: DMB37_26880; 2-oxoisovalerate dehydrogenase E1 component: DMB37_06945.
(S)-3-Methyl-2-oxopentanoic acid + Thiamin diphosphate => 2-Methyl-1-hydroxybutyl-ThPP. (S)-3-Methyl-2-oxopentanoic acid + Thiamin diphosphate <=> 2-Methyl-1-hydroxybutyl-ThPP + CO2 (R07603, EC 1.2.4.4). Catalysed by 2-oxoisovalerate dehydrogenase E1 component subunit alpha: pdhA; 2-oxoisovalerate dehydrogenase E1 component subunit beta: DMB37_26880; 2-oxoisovalerate dehydrogenase E1 component: DMB37_06945.
Enzyme N6-(lipoyl)lysine + 2-Methyl-1-hydroxybutyl-ThPP => [Dihydrolipoyllysine-residue (2-methylpropanoyl)transferase] S-(2-methylbutanoyl)dihydrolipoyllysine + Thiamin diphosphate. 2-Methyl-1-hydroxybutyl-ThPP + Enzyme N6-(lipoyl)lysine <=> [Dihydrolipoyllysine-residue (2-methylpropanoyl)transferase] S-(2-methylbutanoyl)dihydrolipoyllysine + Thiamin diphosphate (R07604, EC 1.2.4.4). Catalysed by 2-oxoisovalerate dehydrogenase E1 component subunit alpha: pdhA; 2-oxoisovalerate dehydrogenase E1 component subunit beta: DMB37_26880; 2-oxoisovalerate dehydrogenase E1 component: DMB37_06945.
[Dihydrolipoyllysine-residue (2-methylpropanoyl)transferase] S-(2-methylbutanoyl)dihydrolipoyllysine => (S)-2-Methylbutanoyl-CoA + Enzyme N6-(dihydrolipoyl)lysine. (S)-2-Methylbutanoyl-CoA + Enzyme N6-(dihydrolipoyl)lysine <=> CoA + [Dihydrolipoyllysine-residue (2-methylpropanoyl)transferase] S-(2-methylbutanoyl)dihydrolipoyllysine (R03174, EC 2.3.1.168). Catalysed by 2-oxoisovalerate dehydrogenase E2 component (dihydrolipoyl transacylase): DMB37_26885.
(S)-2-Methylbutanoyl-CoA => 2-Methylbut-2-enoyl-CoA. (S)-2-Methylbutanoyl-CoA + Acceptor <=> 2-Methylbut-2-enoyl-CoA + Reduced acceptor (R03172, EC 1.3.8.5, 1.3.8.7). Catalysed by acyl-CoA dehydrogenase: DMB37_02900, DMB37_09015, DMB37_09300, DMB37_12260, DMB37_12960, DMB37_18530, DMB37_18715, DMB37_21115, DMB37_23435, DMB37_38085, DMB37_39575, DMB37_40480; short-chain 2-methylacyl-CoA dehydrogenase: DMB37_16780.
2-Methylbut-2-enoyl-CoA => (2S,3S)-3-Hydroxy-2-methylbutanoyl-CoA. (2S,3S)-3-Hydroxy-2-methylbutanoyl-CoA <=> 2-Methylbut-2-enoyl-CoA + H2O (R04204, EC 4.2.1.17). Catalysed by enoyl-CoA hydratase: DMB37_08250, DMB37_11080, DMB37_27015; 3-hydroxyacyl-CoA dehydrogenase / enoyl-CoA hydratase / 3-hydroxybutyryl-CoA epimerase: DMB37_22465.
(2S,3S)-3-Hydroxy-2-methylbutanoyl-CoA <=> 2-Methylacetoacetyl-CoA. (2S,3S)-3-Hydroxy-2-methylbutanoyl-CoA + NAD+ <=> 2-Methylacetoacetyl-CoA + NADH + H+ (R04203, EC 1.1.1.35). Catalysed by 3-hydroxyacyl-CoA dehydrogenase / enoyl-CoA hydratase / 3-hydroxybutyryl-CoA epimerase: DMB37_22465.
2-Methylacetoacetyl-CoA => Propanoyl-CoA + Acetyl-CoA. Propanoyl-CoA + Acetyl-CoA <=> CoA + 2-Methylacetoacetyl-CoA (R00927, EC 2.3.1.16). Catalysed by acetyl-CoA acyltransferase: DMB37_11495, DMB37_13720, DMB37_20165, DMB37_23700, DMB37_23765, DMB37_24360, DMB37_26235.
Acetyl-CoA <=> Acetoacetyl-CoA. 2 Acetyl-CoA <=> CoA + Acetoacetyl-CoA (R00238, EC 2.3.1.16, 2.3.1.9). Catalysed by acetyl-CoA C-acetyltransferase: DMB37_23700, DMB37_23765, DMB37_15160, DMB37_19375, DMB37_19635, DMB37_20630, DMB37_22460, DMB37_23785, DMB37_27275, DMB37_34355, DMB37_34365, DMB37_34680; acetyl-CoA acyltransferase: DMB37_11495, DMB37_13720, DMB37_20165, DMB37_23700, DMB37_23765, DMB37_24360, DMB37_26235.
Acetyl-CoA + Acetoacetyl-CoA => (S)-3-Hydroxy-3-methylglutaryl-CoA. (S)-3-Hydroxy-3-methylglutaryl-CoA + CoA <=> Acetyl-CoA + H2O + Acetoacetyl-CoA (R01978, EC 2.3.3.10). Catalysed by hydroxymethylglutaryl-CoA synthase: DMB37_04635.
[Dihydrolipoyllysine-residue (2-methylpropanoyl)transferase] S-(2-methylpropanoyl)dihydrolipoyllysine => 2-Methylpropanoyl-CoA + Enzyme N6-(dihydrolipoyl)lysine. 2-Methylpropanoyl-CoA + Enzyme N6-(dihydrolipoyl)lysine <=> CoA + [Dihydrolipoyllysine-residue (2-methylpropanoyl)transferase] S-(2-methylpropanoyl)dihydrolipoyllysine (R02662, EC 2.3.1.168). Catalysed by 2-oxoisovalerate dehydrogenase E2 component (dihydrolipoyl transacylase): DMB37_26885.
2-Methylpropanoyl-CoA => 2-Methylprop-2-enoyl-CoA. 2-Methylpropanoyl-CoA + Acceptor <=> 2-Methylprop-2-enoyl-CoA + Reduced acceptor (R02661, EC 1.3.8.5, 1.3.8.7). Catalysed by acyl-CoA dehydrogenase: DMB37_02900, DMB37_09015, DMB37_09300, DMB37_12260, DMB37_12960, DMB37_18530, DMB37_18715, DMB37_21115, DMB37_23435, DMB37_38085, DMB37_39575, DMB37_40480; short-chain 2-methylacyl-CoA dehydrogenase: DMB37_16780.
2-Methylprop-2-enoyl-CoA => (S)-3-Hydroxyisobutyryl-CoA. 2-Methylprop-2-enoyl-CoA + H2O <=> (S)-3-Hydroxyisobutyryl-CoA (R04224, EC 4.2.1.17). Catalysed by enoyl-CoA hydratase: DMB37_08250, DMB37_11080, DMB37_27015; 3-hydroxyacyl-CoA dehydrogenase / enoyl-CoA hydratase / 3-hydroxybutyryl-CoA epimerase: DMB37_22465.
(S)-3-Hydroxyisobutyrate <=> (S)-Methylmalonate semialdehyde. (S)-3-Hydroxyisobutyrate + NAD+ <=> (S)-Methylmalonate semialdehyde + NADH + H+ (R05066, EC 1.1.1.31). Catalysed by 3-hydroxyisobutyrate dehydrogenase: mmsB (DMB37_27005).
(S)-Methylmalonate semialdehyde => Methylmalonate. (S)-Methylmalonate semialdehyde + NAD+ + H2O <=> Methylmalonate + NADH + H+ (R03869, EC 1.2.1.3). Catalysed by aldehyde dehydrogenase (NAD+): DMB37_00275, DMB37_19735.
3-Methylcrotonyl-CoA <=> 3-Hydroxyisovaleryl-CoA. 3-Hydroxyisovaleryl-CoA <=> 3-Methylcrotonyl-CoA + H2O (R04137, EC 4.2.1.17). Catalysed by enoyl-CoA hydratase: DMB37_08250, DMB37_11080, DMB37_27015; 3-hydroxyacyl-CoA dehydrogenase / enoyl-CoA hydratase / 3-hydroxybutyryl-CoA epimerase: DMB37_22465.
Acetoacetate => Acetoacetyl-CoA. ATP + Acetoacetate + CoA <=> AMP + Diphosphate + Acetoacetyl-CoA (R01357, EC 6.2.1.16). Catalysed by acetoacetyl-CoA synthetase: DMB37_16795, DMB37_36825.
L-Valine <=> 3-Methyl-2-oxobutanoic acid. L-Valine + 2-Oxoglutarate <=> 3-Methyl-2-oxobutanoic acid + L-Glutamate (R01214, EC 2.6.1.42). Catalysed by branched-chain amino acid aminotransferase: DMB37_31910.
2-Methyl-3-oxopropanoate => Propanoyl-CoA. 2-Methyl-3-oxopropanoate + CoA + NAD+ <=> Propanoyl-CoA + CO2 + NADH + H+ (R00922, EC 1.2.1.27). Catalysed by malonate-semialdehyde dehydrogenase (acetylating) / methylmalonate-semialdehyde dehydrogenase: mmsA (DMB37_09350), mmsA (DMB37_26990).
L-Isoleucine <=> (S)-3-Methyl-2-oxopentanoic acid. L-Isoleucine + 2-Oxoglutarate <=> (S)-3-Methyl-2-oxopentanoic acid + L-Glutamate (R02199, EC 2.6.1.42). Catalysed by branched-chain amino acid aminotransferase: DMB37_31910.

[Compounds on the reference map, across all species]
Acetyl-CoA; Thiamin diphosphate; Succinyl-CoA; Propanoyl-CoA; L-Leucine; 3-Methyl-2-oxobutanoic acid; Acetoacetate; L-Valine; 4-Methyl-2-oxopentanoate; Acetoacetyl-CoA; 2-Methyl-3-oxopropanoate; (S)-3-Hydroxy-3-methylglutaryl-CoA; L-Isoleucine; 2-Methylpropanoyl-CoA; (S)-3-Methyl-2-oxopentanoic acid; (S)-Methylmalonyl-CoA; (R)-3-Amino-2-methylpropanoate; (R)-Methylmalonyl-CoA; Methylmalonate; 3-Methylbutanoyl-CoA; 3-Methylcrotonyl-CoA; 3-Methylglutaconyl-CoA; L-3-Aminoisobutanoate; 2-Methylacetoacetyl-CoA; 2-Methylbut-2-enoyl-CoA; 2-Methylprop-2-enoyl-CoA; (2S,3S)-3-Hydroxy-2-methylbutanoyl-CoA; Branched chain fatty acid; 3-Hydroxyisovaleryl-CoA; (S)-3-Hydroxyisobutyryl-CoA; (S)-3-Hydroxyisobutyrate; (S)-Methylmalonate semialdehyde; Enzyme N6-(lipoyl)lysine; Enzyme N6-(dihydrolipoyl)lysine; 3-Methyl-1-hydroxybutyl-ThPP; [Dihydrolipoyllysine-residue (2-methylpropanoyl)transferase] S-(3-methylbutanoyl)dihydrolipoyllysine; 2-Methyl-1-hydroxypropyl-ThPP; [Dihydrolipoyllysine-residue (2-methylpropanoyl)transferase] S-(2-methylpropanoyl)dihydrolipoyllysine; 2-Methyl-1-hydroxybutyl-ThPP; [Dihydrolipoyllysine-residue (2-methylpropanoyl)transferase] S-(2-methylbutanoyl)dihydrolipoyllysine; (S)-2-Methylbutanoyl-CoA; 3-Hydroxyisovalerate

The pathway described above: Valine, leucine and isoleucine degradation - Nocardia sp. CS682
KEGG pathway noz00280
Class: Metabolism > Amino acid metabolism

[Modules complete in this genome]
Propanoyl-CoA metabolism, propanoyl-CoA => succinyl-CoA (M00741)

[Related pathways]
Citrate cycle (TCA cycle); Pyrimidine metabolism; Valine, leucine and isoleucine biosynthesis; Propanoate metabolism; Terpenoid backbone biosynthesis; Biosynthesis of type II polyketide backbone
